Organism: Lautropia dentalis. Proteins placed by automatic annotation (unreviewed entries).

Sub-pathway: glutaryl-CoA from L-lysine
Step 6 of 6: dihydrolipoyllysine-residue succinyltransferase (EC 2.3.1.61). Genes: odhB (EHV23_05510, A0A3R8T3Q7)
  N(6)-[(R)-dihydrolipoyl]-L-lysyl-[protein] + succinyl-CoA = N(6)-[(R)-S(8)-succinyldihydrolipoyl]-L-lysyl-[protein] + CoA [RHEA:15213]

Pathway: L-lysine degradation via saccharopine pathway (amino-acid degradation) in Lautropia dentalis.
